A KEGG organism pathway
Organism: Gordonia jinghuaiqii (Prokaryotes > Bacteria > Actinomycetota > Gordonia)
Derived from the reference map by orthology, which does not show that the pathway is active here.

## Reaction sequence 1
1) D-Glyceraldehyde 3-phosphate + Pyruvate <=> 1-Deoxy-D-xylulose 5-phosphate. Pyruvate + D-Glyceraldehyde 3-phosphate <=> 1-Deoxy-D-xylulose 5-phosphate + CO2 (R05636, EC 2.2.1.7). Catalysed by 1-deoxy-D-xylulose-5-phosphate synthase: H1R19_10845.
2) 1-Deoxy-D-xylulose 5-phosphate => 2-C-Methyl-D-erythritol 4-phosphate. 2-C-Methyl-D-erythritol 4-phosphate + NADP+ <=> 1-Deoxy-D-xylulose 5-phosphate + NADPH + H+ (R05688, EC 1.1.1.267). Catalysed by 1-deoxy-D-xylulose-5-phosphate reductoisomerase: H1R19_10190.
3) 2-C-Methyl-D-erythritol 4-phosphate => 4-(Cytidine 5'-diphospho)-2-C-methyl-D-erythritol. 2-C-Methyl-D-erythritol 4-phosphate + CTP <=> 4-(Cytidine 5'-diphospho)-2-C-methyl-D-erythritol + Diphosphate (R05633, EC 2.7.7.60). Catalysed by 2-C-methyl-D-erythritol 4-phosphate cytidylyltransferase: ispD (H1R19_04295).
4) 4-(Cytidine 5'-diphospho)-2-C-methyl-D-erythritol => 2-Phospho-4-(cytidine 5'-diphospho)-2-C-methyl-D-erythritol. 4-(Cytidine 5'-diphospho)-2-C-methyl-D-erythritol + ATP <=> 2-Phospho-4-(cytidine 5'-diphospho)-2-C-methyl-D-erythritol + ADP (R05634, EC 2.7.1.148). Catalysed by 4-diphosphocytidyl-2-C-methyl-D-erythritol kinase: H1R19_07310.
5) 2-Phospho-4-(cytidine 5'-diphospho)-2-C-methyl-D-erythritol => 2-C-Methyl-D-erythritol 2,4-cyclodiphosphate. 2-Phospho-4-(cytidine 5'-diphospho)-2-C-methyl-D-erythritol <=> 2-C-Methyl-D-erythritol 2,4-cyclodiphosphate + CMP (R05637, EC 4.6.1.12). Catalysed by 2-C-methyl-D-erythritol 2,4-cyclodiphosphate synthase: H1R19_04300.
6) 2-C-Methyl-D-erythritol 2,4-cyclodiphosphate => 1-Hydroxy-2-methyl-2-butenyl 4-diphosphate. 2-C-Methyl-D-erythritol 2,4-cyclodiphosphate + 2 Reduced ferredoxin <=> 1-Hydroxy-2-methyl-2-butenyl 4-diphosphate + H2O + 2 Oxidized ferredoxin (R08689, EC 1.17.7.1). Catalysed by (E)-4-hydroxy-3-methylbut-2-enyl-diphosphate synthase: ispG (H1R19_10200). Alternatively: 1-Hydroxy-2-methyl-2-butenyl 4-diphosphate + H2O + Oxidized flavodoxin <=> 2-C-Methyl-D-erythritol 2,4-cyclodiphosphate + Reduced flavodoxin (R10859, EC 1.17.7.3). Catalysed by (E)-4-hydroxy-3-methylbut-2-enyl-diphosphate synthase: ispG.
7) 1-Hydroxy-2-methyl-2-butenyl 4-diphosphate => Isopentenyl diphosphate. 1-Hydroxy-2-methyl-2-butenyl 4-diphosphate + 2 Reduced ferredoxin + 2 H+ <=> Isopentenyl diphosphate + 2 Oxidized ferredoxin + H2O (R05884, EC 1.17.7.4). Catalysed by 4-hydroxy-3-methylbut-2-en-1-yl diphosphate reductase: H1R19_08085.
8) Isopentenyl diphosphate <=> Dimethylallyl diphosphate (R01123, EC 5.3.3.2). Catalysed by isopentenyl-diphosphate Delta-isomerase: idi (H1R19_21625).

## Reaction sequence 2
1) Dimethylallyl diphosphate + Isopentenyl diphosphate => Geranyl diphosphate. Dimethylallyl diphosphate + Isopentenyl diphosphate <=> Diphosphate + Geranyl diphosphate (R01658, EC 2.5.1.1). Catalysed by geranylgeranyl diphosphate synthase, type I: H1R19_14635, H1R19_21590.
2) Geranyl diphosphate + Isopentenyl diphosphate => trans,trans-Farnesyl diphosphate. Geranyl diphosphate + Isopentenyl diphosphate <=> Diphosphate + trans,trans-Farnesyl diphosphate (R02003, EC 2.5.1.10). Catalysed by geranylgeranyl diphosphate synthase, type I: H1R19_14635, H1R19_21590.
3) trans,trans-Farnesyl diphosphate + Isopentenyl diphosphate => Geranylgeranyl diphosphate. trans,trans-Farnesyl diphosphate + Isopentenyl diphosphate <=> Diphosphate + Geranylgeranyl diphosphate (R02061, EC 2.5.1.29). Catalysed by geranylgeranyl diphosphate synthase, type I: H1R19_14635, H1R19_21590.

## Further reactions
Acetyl-CoA <=> Acetoacetyl-CoA. 2 Acetyl-CoA <=> CoA + Acetoacetyl-CoA (R00238, EC 2.3.1.9). Catalysed by acetyl-CoA C-acetyltransferase: H1R19_00105, H1R19_01460, H1R19_02830, H1R19_05760, H1R19_07395, H1R19_07855, H1R19_09405, H1R19_16270, H1R19_18785, H1R19_19250, H1R19_20025, H1R19_20225, H1R19_21095, H1R19_21455.
Geranyl diphosphate + Isopentenyl diphosphate => 2-cis,6-trans-Farnesyl diphosphate. Geranyl diphosphate + Isopentenyl diphosphate <=> 2-cis,6-trans-Farnesyl diphosphate + Diphosphate (R08528, EC 2.5.1.68). Catalysed by short-chain Z-isoprenyl diphosphate synthase: H1R19_07970.
1-Hydroxy-2-methyl-2-butenyl 4-diphosphate => Dimethylallyl diphosphate. Dimethylallyl diphosphate + 2 Oxidized ferredoxin + H2O <=> 1-Hydroxy-2-methyl-2-butenyl 4-diphosphate + 2 Reduced ferredoxin + 2 H+ (R08210, EC 1.17.7.4). Catalysed by 4-hydroxy-3-methylbut-2-en-1-yl diphosphate reductase: H1R19_08085.
trans,trans-Farnesyl diphosphate => di-trans,poly-cis-Undecaprenyl diphosphate. trans,trans-Farnesyl diphosphate + 8 Isopentenyl diphosphate <=> di-trans,poly-cis-Undecaprenyl diphosphate + 8 Diphosphate (R06447, EC 2.5.1.31). Catalysed by undecaprenyl diphosphate synthase: H1R19_15285.

This pathway is Terpenoid backbone biosynthesis - Gordonia jinghuaiqii.
KEGG pathway gji00900
Class: Metabolism > Metabolism of terpenoids and polyketides

Terpenoids, also known as isoprenoids, are a large class of natural products consisting of isoprene (C5) units. There are two biosynthetic pathways, the mevalonate pathway and the non-mevalonate pathway or the MEP/DOXP pathway, for the terpenoid building blocks: isopentenyl diphosphate (IPP) and dimethylallyl diphosphate (DMAPP). The action of prenyltransferases then generates higher-order building blocks: geranyl diphosphate (GPP), farsenyl diphosphate (FPP), and geranylgeranyl diphosphate (GGPP), which are the precursors of monoterpenoids (C10), sesquiterpenoids (C15), and diterpenoids (C20), respectively. Condensation of these building blocks gives rise to the precursors of sterols (C30) and carotenoids (C40). The MEP/DOXP pathway is absent in higher animals and fungi, but in green plants the MEP/DOXP and mevalonate pathways co-exist in separate cellular compartments. The MEP/DOXP pathway, operating in the plastids, is responsible for the formation of essential oil monoterpenes and linalyl acetate, some sesquiterpenes, diterpenes, and carotenoids and phytol. The mevalonate pathway, operating in the cytosol, gives rise to triterpenes, sterols, and most sesquiterpenes.

## Modules complete in this genome
C10-C20 isoprenoid biosynthesis, bacteria (M00364)
C10-C20 isoprenoid biosynthesis, archaea (M00365)
C5 isoprenoid biosynthesis, non-mevalonate pathway (M00096)
